Organism: Mus musculus
Source: Rat Genome Database disease ontology annotations
Evidence codes: ISO sequence orthology

Genes annotated directly (1):
- Mpeg1 (macrophage expressed gene 1): ISO from OMIM; ISO from ClinVar PMID:25741868

Disease: Immunodeficiency 77
An immunologic disorder characterized by recurrent and persistent polymicrobial infections with multiple unusual organisms. Caused by heterozygous mutation in the MPEG1 gene on chromosome 11q12. (OMIM)
Identifier: DOID:9001958
Synonyms: IMD77; MPEG1-RELATED CONDITION
Parent terms: is a primary immunodeficiency disease
